# Ubiquinone and other terpenoid-quinone biosynthesis - Kosakonia calanthes
KEGG pathway kca00130
Organism: Kosakonia calanthes (Prokaryotes > Bacteria > Enterobacteria > Kosakonia)
Projected from a reference pathway through KEGG orthologs, so not all of it need apply to this organism.
Only part of this genome's gene assignments is listed here.
Class: Metabolism > Metabolism of cofactors and vitamins

Ubiquinone (UQ), also called coenzyme Q, and plastoquinone (PQ) are electron carriers in oxidative phosphorylation and photosynthesis, respectively. The quinoid nucleus of ubiquinone is derived from the shikimate pathway; 4-hydroxybenzoate is directly formed from chorismate in bacteria, while it can be formed from either chorismate or tyrosine in yeast. The following biosynthesis of terpenoid moiety involves reactions of prenylation, decarboxylation, and three hydroxylations alternating with three methylations. The order of these reactions are somewhat different between bacteria and yeast. Phylloquinone (vitamin K1), menaquinone (vitamin K2), and tocopherol (vitamin E) are fat-soluble vitamins. Phylloquinone is a compound present in all photosynthetic plants serving as a cofactor for photosystem I-mediated electron transport. Menaquinone is an obligatory component of the electron-transfer pathway in bacteria.

Menaquinone biosynthesis, chorismate (+ polyprenyl-PP) => menaquinol (module M00116, complete in this genome)
Step 1: Chorismate <=> Isochorismate (R01717, EC 5.4.4.2). Catalysed by menaquinone-specific isochorismate synthase: menF (AAEY27_07455).
Step 2: Isochorismate => 2-Succinyl-5-enolpyruvyl-6-hydroxy-3-cyclohexene-1-carboxylate. Isochorismate + 2-Oxoglutarate <=> 2-Succinyl-5-enolpyruvyl-6-hydroxy-3-cyclohexene-1-carboxylate + CO2 (R08165, EC 2.2.1.9). Catalysed by 2-succinyl-5-enolpyruvyl-6-hydroxy-3-cyclohexene-1-carboxylate synthase: menD (AAEY27_07460).
Step 3: 2-Succinyl-5-enolpyruvyl-6-hydroxy-3-cyclohexene-1-carboxylate => (1R,6R)-6-Hydroxy-2-succinylcyclohexa-2,4-diene-1-carboxylate. 2-Succinyl-5-enolpyruvyl-6-hydroxy-3-cyclohexene-1-carboxylate <=> (1R,6R)-6-Hydroxy-2-succinylcyclohexa-2,4-diene-1-carboxylate + Pyruvate (R08166, EC 4.2.99.20). Catalysed by 2-succinyl-6-hydroxy-2,4-cyclohexadiene-1-carboxylate synthase: menH (AAEY27_07465).
Step 4: (1R,6R)-6-Hydroxy-2-succinylcyclohexa-2,4-diene-1-carboxylate => 2-Succinylbenzoate. 2-Succinylbenzoate + H2O <=> (1R,6R)-6-Hydroxy-2-succinylcyclohexa-2,4-diene-1-carboxylate (R04031, EC 4.2.1.113). Catalysed by o-succinylbenzoate synthase: menC (AAEY27_07475).
Step 5: 2-Succinylbenzoate => 2-Succinylbenzoyl-CoA. ATP + 2-Succinylbenzoate + CoA <=> AMP + Diphosphate + 2-Succinylbenzoyl-CoA (R04030, EC 6.2.1.26). Catalysed by o-succinylbenzoate---CoA ligase: menE (AAEY27_07480).
Step 6: 2-Succinylbenzoyl-CoA <=> 1,4-Dihydroxy-2-naphthoyl-CoA. 2-Succinylbenzoyl-CoA <=> 1,4-Dihydroxy-2-naphthoyl-CoA + H2O (R07263, EC 4.1.3.36). Catalysed by naphthoate synthase: menB (AAEY27_07470).
Step 7: 1,4-Dihydroxy-2-naphthoyl-CoA => 1,4-Dihydroxy-2-naphthoate. 1,4-Dihydroxy-2-naphthoyl-CoA + H2O <=> 1,4-Dihydroxy-2-naphthoate + CoA (R07262, EC 3.1.2.28). Catalysed by 1,4-dihydroxy-2-naphthoyl-CoA hydrolase: menI (AAEY27_12590).
Step 8: 1,4-Dihydroxy-2-naphthoate + all-trans-Polyprenyl diphosphate => Demethylmenaquinol. all-trans-Polyprenyl diphosphate + 1,4-Dihydroxy-2-naphthoate <=> Demethylmenaquinol + Diphosphate + CO2 (R10757, EC 2.5.1.74). Catalysed by 1,4-dihydroxy-2-naphthoate polyprenyltransferase: menA (AAEY27_21645).
Step 9: Demethylmenaquinol => Menaquinol. Demethylmenaquinol + S-Adenosyl-L-methionine <=> Menaquinol + S-Adenosyl-L-homocysteine (R09736, EC 2.1.1.163). Catalysed by demethylmenaquinone methyltransferase / 2-methoxy-6-polyprenyl-1,4-benzoquinol methylase: ubiE (AAEY27_21130).

Ubiquinone biosynthesis, prokaryotes, chorismate (+ polyprenyl-PP) => ubiquinol (module M00117, complete in this genome)
Step 1: Chorismate <=> 4-Hydroxybenzoate. 4-Hydroxybenzoate + Pyruvate <=> Chorismate (R01302, EC 4.1.3.40). Catalysed by chorismate lyase: ubiC (AAEY27_20655).
Step 2: 4-Hydroxybenzoate + all-trans-Polyprenyl diphosphate => 4-Hydroxy-3-polyprenylbenzoate. all-trans-Polyprenyl diphosphate + 4-Hydroxybenzoate <=> 4-Hydroxy-3-polyprenylbenzoate + Diphosphate (R05000, EC 2.5.1.39). Catalysed by 4-hydroxybenzoate polyprenyltransferase: ubiA (AAEY27_20650).
Step 3: 4-Hydroxy-3-polyprenylbenzoate => 2-Polyprenylphenol. 2-Polyprenylphenol + CO2 <=> 4-Hydroxy-3-polyprenylbenzoate (R04985, EC 4.1.1.98). Catalysed by 4-hydroxy-3-polyprenylbenzoate decarboxylase: ubiD (AAEY27_21090).
Step 4: 2-Polyprenylphenol => 2-Polyprenyl-6-hydroxyphenol. 2-Polyprenylphenol + NADPH + H+ + Oxygen <=> 2-Polyprenyl-6-hydroxyphenol + NADP+ + H2O (R08768, EC 1.14.13.240). Catalysed by 2-polyprenylphenol 6-hydroxylase: ubiI (AAEY27_04160).
Step 5: 2-Polyprenyl-6-hydroxyphenol => 2-Polyprenyl-6-methoxyphenol. 2-Polyprenyl-6-hydroxyphenol + S-Adenosyl-L-methionine <=> 2-Polyprenyl-6-methoxyphenol + S-Adenosyl-L-homocysteine (R08769, EC 2.1.1.222). Catalysed by 2-polyprenyl-6-hydroxyphenyl methylase / 3-demethylubiquinone-9 3-methyltransferase: ubiG (AAEY27_07545).
Step 6: 2-Polyprenyl-6-methoxyphenol => 2-Methoxy-6-all-trans-polyprenyl-1,4-benzoquinol. 2-Polyprenyl-6-methoxyphenol + Oxygen <=> 2-Methoxy-6-all-trans-polyprenyl-1,4-benzoquinol + H2O (R12658, EC 1.14.13.-). Catalysed by 2-octaprenyl-6-methoxyphenol hydroxylase: ubiH (AAEY27_04155).
Step 7: 2-Methoxy-6-all-trans-polyprenyl-1,4-benzoquinol => 5-Methoxy-2-methyl-3-(all-trans-polyprenyl)benzene-1,4-diol. S-Adenosyl-L-methionine + 2-Methoxy-6-all-trans-polyprenyl-1,4-benzoquinol <=> S-Adenosyl-L-homocysteine + 5-Methoxy-2-methyl-3-(all-trans-polyprenyl)benzene-1,4-diol (R09737, EC 2.1.1.201). Catalysed by demethylmenaquinone methyltransferase / 2-methoxy-6-polyprenyl-1,4-benzoquinol methylase: ubiE.
Step 8: 5-Methoxy-2-methyl-3-(all-trans-polyprenyl)benzene-1,4-diol => 3-Demethylubiquinol. 5-Methoxy-2-methyl-3-(all-trans-polyprenyl)benzene-1,4-diol + Reduced acceptor + Oxygen <=> 3-Demethylubiquinol + Acceptor + H2O (R12067, EC 1.14.99.60). Catalysed by 3-demethoxyubiquinol 3-hydroxylase: ubiF (AAEY27_15485).
Step 9: 3-Demethylubiquinol => Ubiquinol. S-Adenosyl-L-methionine + 3-Demethylubiquinol <=> S-Adenosyl-L-homocysteine + Ubiquinol (R12657, EC 2.1.1.64). Catalysed by 2-polyprenyl-6-hydroxyphenyl methylase / 3-demethylubiquinone-9 3-methyltransferase: ubiG.

Further reactions
* Phylloquinone => Phylloquinol. Phylloquinone + NADH + H+ <=> Phylloquinol + NAD+ (R03816, EC 1.6.5.2). Catalysed by NAD(P)H dehydrogenase (quinone): wrbA (AAEY27_13820).
* Links 2-Polyprenyl-3-methyl-6-methoxy-1,4-benzoquinone and 2-Polyprenyl-3-methyl-5-hydroxy-6-methoxy-1,4-benzoquinone. 2-Polyprenyl-3-methyl-6-methoxy-1,4-benzoquinone + Reduced acceptor + Oxygen <=> 2-Polyprenyl-3-methyl-5-hydroxy-6-methoxy-1,4-benzoquinone + Acceptor + H2O (R08775, EC 1.14.13.-). Catalysed by 3-demethoxyubiquinol 3-hydroxylase: ubiF.
* Menaquinone => Menaquinol. Menaquinone + H+ + NADH <=> Menaquinol + NAD+ (R02964, EC 1.6.5.2). Catalysed by NAD(P)H dehydrogenase (quinone): wrbA.
* 2-Polyprenyl-6-methoxyphenol + Oxygen <=> 2-Polyprenyl-6-methoxy-1,4-benzoquinone + H2O (R08773, EC 1.14.13.-). Catalysed by 2-octaprenyl-6-methoxyphenol hydroxylase: ubiH.
* 2-Polyprenyl-6-methoxy-1,4-benzoquinone + S-Adenosyl-L-methionine <=> 2-Polyprenyl-3-methyl-6-methoxy-1,4-benzoquinone + S-Adenosyl-L-homocysteine (R08774). Catalysed by demethylmenaquinone methyltransferase / 2-methoxy-6-polyprenyl-1,4-benzoquinol methylase: ubiE.

Modules complete in this genome
* Menaquinone biosynthesis, chorismate (+ polyprenyl-PP) => menaquinol (M00116)
* Ubiquinone biosynthesis, prokaryotes, chorismate (+ polyprenyl-PP) => ubiquinol (M00117)
